S-adenosyl-L-methionine biosynthesis in Pseudoduganella aquatica

Class: Amino-acid biosynthesis. Proteins placed by automatic annotation (unreviewed entries).

Sub-pathway: S-adenosyl-L-methionine from L-methionine
Step 1 of 1: methionine adenosyltransferase (EC 2.5.1.6). Genes: metK (GTP77_07470, A0A7X4H9K6)
  L-methionine + ATP + H2O = S-adenosyl-L-methionine + phosphate + diphosphate [RHEA:21080]
